DNA replication - Methanobacterium alkalithermotolerans
KEGG pathway meme03030
Organism: Methanobacterium alkalithermotolerans (Prokaryotes > Archaea > Methanobacteriota > Methanobacterium)
The steps and any description are KEGG's general ones. This genome's genes are matched to them by orthology.
Class: Genetic Information Processing > Replication and repair

A complex network of interacting proteins and enzymes is required for DNA replication. Generally, DNA replication follows a multistep enzymatic pathway. At the DNA replication fork, a DNA helicase (DnaB or MCM complex) precedes the DNA synthetic machinery and unwinds the duplex parental DNA in cooperation with the SSB or RPA. On the leading strand, replication occurs continuously in a 5 to 3 direction, whereas on the lagging strand, DNA replication occurs discontinuously by synthesis and joining of short Okazaki fragments. In prokaryotes, the leading strand replication apparatus consists of a DNA polymerase (pol III core), a sliding clamp (beta), and a clamp loader (gamma delta complex). The DNA primase (DnaG) is needed to form RNA primers. Normally, during replication of the lagging-strand DNA template, an RNA primer is removed either by an RNase H or by the 5 to 3 exonuclease activity of DNA pol I, and the DNA ligase joins the Okazaki fragments. In eukaryotes, three DNA polymerases (alpha, delta, and epsilon) have been identified. DNA primase forms a permanent complex with DNA polymerase alpha. PCNA and RFC function as a clamp and a clamp loader. FEN 1 and RNase H1 remove the RNA from the Okazaki fragments and DNA ligase I joins the DNA.

## Genes
- HYG87_03750: DNA primase [K02316; EC 2.7.7.101]
- HYG87_04390: ribonuclease HII [K03470; EC 3.1.26.4]
- HYG87_05190: ribonuclease H-like domain-containing protein [K02319; EC 2.7.7.7]
- HYG87_06255: DNA-directed DNA polymerase II small subunit [K02323; EC 2.7.7.7]
- polC (HYG87_06985): DNA polymerase II large subunit [K02322; EC 2.7.7.7]
- HYG87_08210: minichromosome maintenance protein MCM [K10726; EC 5.6.2.3]
- priS (HYG87_09810): DNA primase catalytic subunit PriS [K02683; EC 2.7.7.102]
- priL (HYG87_09805): DNA primase large subunit PriL [K18882]
- HYG87_06150: replication protein A [K07466]
- pcn (HYG87_05770): proliferating cell nuclear antigen (pcna) [K04802]
- HYG87_00160: replication factor C small subunit [K04801]
- HYG87_00165: replication factor C large subunit [K04800]
- fen (HYG87_07570): flap endonuclease-1 [K04799; EC 3.1.-.-]
- HYG87_07255: ATP-dependent DNA ligase [K10747; EC 6.5.1.1, 6.5.1.6, 6.5.1.7]
